A KEGG organism pathway
Organism: Liquorilactobacillus nagelii (Prokaryotes > Bacteria > Bacilli > Liquorilactobacillus)
Genes are placed on KEGG's reference pathway by orthology. The organism may not use every step.

[Reactions]
* Acetyl-CoA => Acetoacetyl-CoA. 2 Acetyl-CoA <=> CoA + Acetoacetyl-CoA (R00238, EC 2.3.1.9). Catalysed by acetyl-CoA C-acetyltransferase: BSQ50_09805.
* 2-Phosphoglycolate => Glycolate. 2-Phosphoglycolate + H2O <=> Glycolate + Orthophosphate (R01334, EC 3.1.3.18). Catalysed by phosphoglycolate phosphatase: BSQ50_03565.
* Glyoxylate + L-Glutamate => 2-Oxoglutarate + Glycine. Glycine + 2-Oxoglutarate <=> Glyoxylate + L-Glutamate (R00372, EC 2.6.1.-). Catalysed by 2-aminoadipate transaminase: BSQ50_07635.
* Glyoxylate => Glycine. L-Alanine + Glyoxylate <=> Pyruvate + Glycine (R00369, EC 2.6.1.-). Catalysed by 2-aminoadipate transaminase: BSQ50_07635.
* Glycine => L-Serine. 5,10-Methylenetetrahydrofolate + Glycine + H2O <=> Tetrahydrofolate + L-Serine (R00945, EC 2.1.2.1). Catalysed by glycine hydroxymethyltransferase: glyA (BSQ50_03465).
* Hydroxypyruvate => D-Glycerate. D-Glycerate + NAD+ <=> Hydroxypyruvate + NADH + H+ (R01388, EC 1.1.1.29). Catalysed by glycerate dehydrogenase: BSQ50_10130.
* Glycine => Ammonia. Glycine + Tetrahydrofolate + NAD+ <=> 5,10-Methylenetetrahydrofolate + Ammonia + CO2 + NADH + H+ (R01221, EC 1.4.1.27). Catalysed by dihydrolipoyl dehydrogenase: BSQ50_00260.
* Acetyl-CoA + Oxaloacetate <=> Citrate. Citrate + CoA <=> Acetyl-CoA + H2O + Oxaloacetate (R00351, EC 2.3.3.1, 2.3.3.5). Catalysed by citrate synthase: BSQ50_08110.
* Citrate <=> cis-Aconitate. Citrate <=> cis-Aconitate + H2O (R01325, EC 4.2.1.3). Catalysed by aconitate hydratase: BSQ50_08115.
* cis-Aconitate <=> Isocitrate. Isocitrate <=> cis-Aconitate + H2O (R01900, EC 4.2.1.3). Catalysed by aconitate hydratase: BSQ50_08115.
* Glycolate <=> Glyoxylate. Glycolate + NAD+ <=> Glyoxylate + NADH + H+ (R00717, EC 1.1.1.29). Catalysed by glycerate dehydrogenase: BSQ50_10130.
* L-Glutamate => L-Glutamine. ATP + L-Glutamate + Ammonia <=> ADP + Orthophosphate + L-Glutamine (R00253, EC 6.3.1.2). Catalysed by glutamine synthetase: BSQ50_07300.
* D-Glycerate => 2-Phospho-D-glycerate. D-Glycerate + ATP <=> 2-Phospho-D-glycerate + ADP (R08572, EC 2.7.1.165). Catalysed by glycerate 2-kinase: BSQ50_03455.
* 4-Hydroxy-2-oxoglutarate <=> Pyruvate + Glyoxylate (R00470, EC 4.1.3.42). Catalysed by 2-dehydro-3-deoxyphosphogluconate aldolase / (4S)-4-hydroxy-2-oxoglutarate aldolase: BSQ50_09475, BSQ50_09510, BSQ50_09550.

[Compounds on the reference map, across all species]
Oxygen; CO2; Ammonia; Pyruvate; Acetyl-CoA; L-Glutamate; 2-Oxoglutarate; Hydrogen peroxide; Acetate; Oxaloacetate; Glycine; Succinate; Glyoxylate; Formate; L-Glutamine; L-Serine; Succinyl-CoA; Propanoyl-CoA; Glycerone phosphate; Butanoyl-CoA; (S)-Malate; Citrate; Glycolate; Hydroxypyruvate; 3-Phospho-D-glycerate; Oxalate; D-Glycerate; Glycolaldehyde; Isocitrate; Oxalyl-CoA; Acetoacetyl-CoA; cis-Aconitate; meso-Tartaric acid; 2-Phospho-D-glycerate; (S)-Methylmalonyl-CoA; Formyl-CoA; Crotonoyl-CoA; Pentanoyl-CoA; (R,R)-Tartaric acid; Dihydroxyfumarate; 2-Phosphoglycolate; 4-Hydroxy-2-oxoglutarate; 2-Hydroxy-3-oxopropanoate; D-Ribulose 1,5-bisphosphate; (R)-Methylmalonyl-CoA; Ethylene glycol; Mesaconate; 3-Ethylmalate; 3-Oxalomalate; 3-Propylmalate; Formyl phosphate; 2-Hydroxy-3-oxoadipate; 2-Hydroxy-3-oxosuccinate; trans-2,3-Epoxysuccinate; (R)-3-Hydroxybutanoyl-CoA; L-threo-3-Methylaspartate; L-Malyl-CoA; L-erythro-3-Methylmalyl-CoA; 2-Methylfumaryl-CoA; N-Formylderivatives; (2S)-Ethylmalonyl-CoA; (2S)-Methylsuccinyl-CoA; (2R)-Ethylmalonyl-CoA; D-Ribulose 1-phosphate

Name of this pathway: Glyoxylate and dicarboxylate metabolism - Liquorilactobacillus nagelii
KEGG pathway lng00630
Class: Metabolism > Carbohydrate metabolism

[Related pathways]
* Glycolysis / Gluconeogenesis; Citrate cycle (TCA cycle); Pentose phosphate pathway; Ascorbate and aldarate metabolism; Fatty acid degradation; Purine metabolism; Alanine, aspartate and glutamate metabolism; Glycine, serine and threonine metabolism; Pyruvate metabolism; Carbon fixation by Calvin cycle; Vitamin B6 metabolism; Nitrogen metabolism
